Organism: Sinocyclocheilus rhinocerous. Proteins placed by automatic annotation (unreviewed entries).

Sub-pathway: (S)-dihydroorotate from bicarbonate
Step 2 of 3: aspartate carbamoyltransferase (EC 2.1.3.2); carbamoyl-phosphate synthase (glutamine-hydrolyzing) (EC 6.3.5.5); dihydroorotase (EC 3.5.2.3); carbamoyl-phosphate synthase (ammonia) (EC 6.3.4.16); glutaminase (EC 3.5.1.2). Genes: cad (A0A673MF48)
  carbamoyl phosphate + L-aspartate = N-carbamoyl-L-aspartate + phosphate + H(+) [RHEA:20013]
  hydrogencarbonate + L-glutamine + 2 ATP + H2O = carbamoyl phosphate + L-glutamate + 2 ADP + phosphate + 2 H(+) [RHEA:18633]
  (S)-dihydroorotate + H2O = N-carbamoyl-L-aspartate + H(+) [RHEA:24296]
  hydrogencarbonate + NH4(+) + 2 ATP = carbamoyl phosphate + 2 ADP + phosphate + 2 H(+) [RHEA:18029]
  L-glutamine + H2O = L-glutamate + NH4(+) [RHEA:15889]

Sub-pathway: orotate from (S)-dihydroorotate (quinone route)
Step 1 of 1: dihydroorotate dehydrogenase (quinone) (EC 1.3.5.2). Genes: dhodh (A0A673GEX6), ENSSRHG00000036398.1 (A0A673L2I8)
  (S)-dihydroorotate + a quinone = orotate + a quinol [RHEA:30187]

Sub-pathway: UMP from orotate
Step 2 of 2: orotidine-5'-phosphate decarboxylase (EC 4.1.1.23); orotate phosphoribosyltransferase (EC 2.4.2.10). Genes: umps (A0A673KMJ5)
  orotidine 5'-phosphate + H(+) = UMP + CO2 [RHEA:11596]
  orotidine 5'-phosphate + diphosphate = orotate + 5-phospho-alpha-D-ribose 1-diphosphate [RHEA:10380]

Pathway: UMP biosynthesis via de novo pathway (pyrimidine metabolism) in Sinocyclocheilus rhinocerous.
